Pathway: Protein export - Penaeus vannamei (Pacific white shrimp)
KEGG pathway pvm03060
Organism: Penaeus vannamei (Pacific white shrimp) (Eukaryotes > Animals > other Arthropods > Crustaceans)
The steps and any description are KEGG's general ones. This genome's genes are matched to them by orthology.
Class: Genetic Information Processing > Folding, sorting and degradation

## Genes
* OXA1L (113808083): mitochondrial inner membrane protein OXA1L [K03217]
* Srp54k (113826679): signal recognition particle subunit SRP54 [K03106; EC 3.6.5.4]
* 113809516: protein transport protein Sec61 subunit alpha [K10956]
* 113823952: protein transport protein Sec61 subunit alpha-like 1 [K10956]
* 138860353: protein transport protein Sec61 subunit alpha-like 1 [K10956]
* Sec61beta (113809401): protein transport protein Sec61 subunit beta [K09481]
* Trp1 (113815000): translocation protein SEC62 isoform X3 [K12275]
* Sec63 (113809130): translocation protein SEC63 homolog isoform X1 [K09540]
* Hsc70-3 (113818927): endoplasmic reticulum chaperone BiP [K09490; EC 5.6.1.10]
* 113824066: endoplasmic reticulum chaperone BiP [K09490; EC 5.6.1.10]
* Srp9 (113811622): signal recognition particle 9 kDa protein [K03109]
* Srp72 (113814752): signal recognition particle subunit SRP72 [K03108]
* Srp68 (113830590): signal recognition particle subunit SRP68 [K03107]
* Srp19 (113804205): signal recognition particle 19 kDa protein [K03105]
* SrpRalpha (113807134): signal recognition particle receptor subunit alpha homolog [K13431]
* SrpRbeta (113808990): signal recognition particle receptor subunit beta [K12272]
* 113801840: ATPase ASNA1 homolog [K01551; EC 7.3.2.7, 7.3.-.-]
* 113818570: Golgi to ER traffic protein 4 homolog [K23387]
* 113811235: ubiquitin-like protein 4A [K23388]
* 113809431: small glutamine-rich tetratricopeptide repeat-containing protein alpha [K16365]
* 113811744: guided entry of tail-anchored proteins factor 1 isoform X1 [K22384]
* 113807162: transmembrane protein 208 [K27164]
* Spase12 (113825838): signal peptidase complex subunit 1 [K12946; EC 3.4.-.-]
* Spase25 (113807293): signal peptidase complex subunit 2 isoform X1 [K12947; EC 3.4.-.-]
* Spase22-23 (113808508): signal peptidase complex subunit 3 [K12948; EC 3.4.-.-]
* twr (113805156): signal peptidase complex catalytic subunit SEC11A [K13280; EC 3.4.21.89]
* 113821067: mitochondrial inner membrane protease subunit 1 isoform X1 [K09647; EC 3.4.21.-]
